Carbohydrate-active enzymes of one genome, by CAZy family (locus or protein name [GenBank protein]).
Glycoside Hydrolases (GH) in 20 proteins; GlycosylTransferases (GT) in 25 proteins; Carbohydrate-Binding Modules (CBM) in 8 proteins

GH1
  E4N91_04400 [UTC84918.1]
GH2
  E4N91_04915 [UTC85004.1]
GH3
  E4N91_07380 [UTC85457.1]
  E4N91_13060 [UTC86505.1]
GH13
  E4N91_00485 [UTC84197.1]
  E4N91_12600 [UTC86418.1]
GH20
  E4N91_04970 [UTC85014.1]
GH23
  E4N91_02650 [UTC84599.1]
GH23+CBM50+CBM50
  E4N91_03210 [UTC84702.1]
GH29
  E4N91_10760 [UTC86075.1]
GH33
  neuraminidase [UTC86084.1]
GH36
  E4N91_06255 [UTC85251.1]
GH57
  E4N91_06520 [UTC85297.1]
  E4N91_07800 [UTC85532.1]
GH63
  E4N91_08220 [UTC85612.1]
GH77
  E4N91_02125 (MalQ) [UTC84503.1]
GH166
  E4N91_05490 [UTC85112.1]
GH171
  E4N91_03415 [UTC84741.1]
GHnc
  E4N91_10720 [UTC86068.1]
GT2
  E4N91_06365 [UTC85272.1]
  E4N91_02785 [UTC84622.1]
  E4N91_06385 [UTC85275.1]
  E4N91_03410 [UTC84740.1]
  E4N91_06370 [UTC85273.1]
  E4N91_06360 [UTC85271.1]
  E4N91_06330 [UTC85266.1]
  E4N91_06345 [UTC86565.1]
GT4
  E4N91_06355 [UTC85270.1]
  E4N91_03715 [UTC84797.1]
  E4N91_05820 [UTC85169.1]
  E4N91_06325 [UTC85265.1]
  E4N91_06380 [UTC86566.1]
  E4N91_11275 [UTC86175.1]
GT5
  E4N91_05605 (GlgA) [UTC85134.1]
GT26
  E4N91_04435 [UTC84925.1]
GT28
  E4N91_03995 (MurG) [UTC84847.1]
GT35
  E4N91_01990 [UTC84477.1]
GT51
  E4N91_04865 [UTC84996.1]
  E4N91_03240 (PbpC) [UTC84708.1]
GT119
  E4N91_06710 (RodA) [UTC85333.1]
  E4N91_07480 (FtsW) [UTC85476.1]
GTnc
  E4N91_04265 [UTC84892.1]
  E4N91_06410 (fragment) [UTC85279.1]
  E4N91_04270 [UTC84893.1]
CBM48+GH13
  E4N91_12630 (GlgX) [UTC86424.1]
CBM50
  E4N91_04875 [UTC84998.1]
  E4N91_02645 [UTC84598.1]
  E4N91_13090 [UTC86511.1]
CBM50+CBM50
  E4N91_00160 [UTC84138.1]
  E4N91_02455 [UTC84566.1]
  E4N91_06985 [UTC85383.1]

This is Treponema denticola OT2B.